EMBL GEMs Clostridium argentinense 89G: Arginine and proline metabolism
Organism: Clostridium argentinense 89G
28 reactions and 21 genes.
The model file names no subsystems; reactions are grouped by the subsystem or pathway that their identifiers have in BiGG, VMH, KEGG or MetaCyc, so a group may be only a fragment of its pathway.

1. Adenosylmethionine decarboxylase, EC 4.1.1.50
   S-Adenosyl-L-methionine + H+ => S-Adenosylmethioninamine + CO2  (cytosol)
   Genes: WP_039634902.1

2. Spermidine synthase, EC 2.5.1.16
   S-Adenosylmethioninamine + Putrescine => 5-Methylthioadenosine + H+ + Spermidine  (cytosol)

3. Methylthioadenosine nucleosidase, EC 3.2.2.9
   5-Methylthioadenosine + H2O => 5-Methylthio-D-ribose + Adenine  (cytosol)
   Genes: WP_039632610.1

4. 5-methylthioribose kinase, EC 2.7.1.100
   5-Methylthio-D-ribose + ATP => ADP + H+ + 5-Methylthio-5-deoxy-D-ribose 1-phosphate  (cytosol)

5. 5-methylthioribose-1-phosphate isomerase, EC 5.3.1.23
   5-Methylthio-5-deoxy-D-ribose 1-phosphate <=> 5-Methylthio-5-deoxy-D-ribulose 1-phosphate  (cytosol)
   Genes: WP_039633886.1

6. 5-Methylthio-5-deoxy-D-ribulose 1-phosphate dehydratase, EC 4.2.1.109
   5-Methylthio-5-deoxy-D-ribulose 1-phosphate => H2O + 2,3-diketo-5-methylthio-1-phosphopentane  (cytosol)

7. 2,3-diketo-5-methylthio-1-phosphopentane degradation reaction
   3 H2O + 2 NAD+ + 2,3-diketo-5-methylthio-1-phosphopentane => Formate + 4 H+ + 2 NADH + Phosphate + 2-keto-4-methylthiobutyrate  (cytosol)

8. 2-keto-4-methylthiobutyrate transamination, EC 2.6.1.5, 2.6.1.57
   L-Glutamate + 2-keto-4-methylthiobutyrate => 2-Oxoglutarate + L-Methionine  (cytosol)
   Genes: WP_039636296.1

9. 4-aminobutyrate transaminase, EC 2.6.1.19
   4-Aminobutanoate + 2-Oxoglutarate => L-Glutamate + Succinic semialdehyde  (cytosol)
   Genes: WP_080618965.1

10. Glutamate 5-kinase, EC 2.7.2.11
   ATP + L-Glutamate => ADP + L-Glutamate 5-phosphate  (cytosol)
   Genes: WP_039632988.1

11. Glutamate-5-semialdehyde dehydrogenase, EC 1.2.1.41
   L-Glutamate 5-phosphate + H+ + NADPH => L-Glutamate 5-semialdehyde + NADP+ + Phosphate  (cytosol)
   Genes: WP_039632990.1

12. L-glutamate 5-semialdehyde dehydratase (spontaneous)
   L-Glutamate 5-semialdehyde => 1-Pyrroline-5-carboxylate + H+ + H2O  (cytosol)
   Genes: none (spontaneous)

13. Pyrroline-5-carboxylate reductase, EC 1.5.1.2
   1-Pyrroline-5-carboxylate + 2 H+ + NADPH => NADP+ + L-Proline  (cytosol)
   Genes: WP_039637160.1

14. Pyrroline-5-carboxylate reductase(nadh), EC 1.5.99.8
   1-Pyrroline-5-carboxylate + 2 H+ + NADH => NAD+ + L-Proline  (cytosol)
   Genes: WP_039637160.1

15. Succinate-semialdehyde dehydrogenase (NAD), EC 1.2.1.24
   H2O + NAD+ + Succinic semialdehyde => 2 H+ + NADH + Succinate  (cytosol)
   Genes: WP_039629602.1

16. Succinate-semialdehyde dehydrogenase (NADP), EC 1.2.1.79
   H2O + NADP+ + Succinic semialdehyde => 2 H+ + NADPH + Succinate  (cytosol)
   Genes: WP_039629602.1

17. Ornithine transaminase, EC 2.6.1.13
   2-Oxoglutarate + Ornithine => L-Glutamate + L-Glutamate 5-semialdehyde  (cytosol)
   Genes: WP_080618965.1

18. Putrescine Transaminase, EC 2.6.1.82
   2-Oxoglutarate + Putrescine => 4-Aminobutanal + L-Glutamate  (cytosol)
   Genes: WP_080618965.1

19. Aminobutyraldehyde dehydrogenase, EC 1.2.1.3
   4-Aminobutanal + H2O + NAD+ => 4-Aminobutanoate + 2 H+ + NADH  (cytosol)
   Genes: WP_039629602.1 or WP_039634330.1

20. Aminopeptidase (pro-gly)
   H2O + L-Prolinylglycine => Glycine + L-Proline  (cytosol)
   Genes: WP_039635015.1 or WP_039635456.1

21. Carbamoyl-phosphate synthase (glutamine-hydrolysing), EC 6.3.5.5
   2 ATP + L-Glutamine + H2O + Bicarbonate => 2 ADP + Carbamoyl phosphate + L-Glutamate + 2 H+ + Phosphate  (cytosol)
   Genes: WP_039632492.1

22. Ornithine carbamoyltransferase, EC 2.1.3.3
   Carbamoyl phosphate + Ornithine <=> L-Citrulline + H+ + Phosphate  (cytosol)
   Genes: WP_039634993.1 or WP_039635916.1 or WP_039636732.1

23. Argininosuccinate synthase, EC 6.3.4.5
   L-Aspartate + ATP + L-Citrulline => AMP + N(omega)-(L-Arginino)succinate + H+ + Diphosphate  (cytosol)
   Genes: WP_039636507.1

24. Argininosuccinate lyase, EC 4.3.2.1
   N(omega)-(L-Arginino)succinate <=> L-Arginine + Fumarate  (cytosol)
   Genes: WP_039636505.1

25. Arginine decarboxylase, EC 4.1.1.19
   L-Arginine + H+ => Agmatine + CO2  (cytosol)
   Genes: WP_039631179.1 or WP_039634941.1

26. Agmatinase, EC 3.5.3.11
   Agmatine + H2O => Putrescine + Urea  (cytosol)

27. Ornithine cyclodeaminase, EC 4.3.1.12
   Ornithine => Ammonium + L-Proline  (cytosol)
   Genes: WP_039632994.1

28. Ornithine Decarboxylase, EC 4.1.1.17
   H+ + Ornithine => CO2 + Putrescine  (cytosol)
   Genes: WP_039631179.1 or WP_039634941.1